Chromatin organisation > post-translational histone modification > histone lysine methylation > COMPASS histone trimethylation complex
Eucalyptus grandis, MapMan bin assignment (PLAZA 5.0)

Identifier: 12.3.3.1
Parent bin: Chromatin organisation > post-translational histone modification > histone lysine methylation
Child terms with annotated genes: Chromatin organisation > post-translational histone modification > histone lysine methylation > COMPASS histone trimethylation complex > component ASH2 (2); Chromatin organisation > post-translational histone modification > histone lysine methylation > COMPASS histone trimethylation complex > component RBL (1); Chromatin organisation > post-translational histone modification > histone lysine methylation > COMPASS histone trimethylation complex > component WDR5 (2); Chromatin organisation > post-translational histone modification > histone lysine methylation > COMPASS histone trimethylation complex > auxiliary component S2Lb (1)

Chromatin organisation > post-translational histone modification > histone lysine methylation > COMPASS histone trimethylation complex > component ASH2 (2):
- LOC104433857 (protein TRAUCO)
- LOC104421501 (protein TRAUCO)

Chromatin organisation > post-translational histone modification > histone lysine methylation > COMPASS histone trimethylation complex > component RBL (1):
LOC104454064

Chromatin organisation > post-translational histone modification > histone lysine methylation > COMPASS histone trimethylation complex > component WDR5 (2):
LOC104426663, LOC104414084

Chromatin organisation > post-translational histone modification > histone lysine methylation > COMPASS histone trimethylation complex > auxiliary component S2Lb (1):
Eucgr.I02354
